EMBL GEMs Legionella israelensis Bercovier 4: Carbohydrates and related molecules
Organism: Legionella israelensis Bercovier 4
5 reactions and 4 genes.
The model file names no subsystems; reactions are grouped by the subsystem or pathway that their identifiers have in BiGG, VMH, KEGG or MetaCyc, so a group may be only a fragment of its pathway.

- H2O + Nicotinamide adenine dinucleotide + Propanal -> 2 H+ + Nicotinamide adenine dinucleotide - reduced + Propionate (n-C3:0) in the cytosol. Aldehyde dehydrogenase  propanal  NAD, encoded by WP_058502052.1.
- L-Arabinose + H+ + Nicotinamide adenine dinucleotide phosphate - reduced <-> Nicotinamide adenine dinucleotide phosphate + L Arabinitol in the cytosol. Arabinose reductase (EC 1.1.1.2, 1.1.1.21), encoded by WP_058500441.1.
- H2O + Formamide -> Formate + Ammonium in the cytosol. FORAMD (EC 3.5.1.49), no gene assigned.
- 2-Methylcitrate <-> Methylisocitrate in the cytosol. Methyl cis aconitase, encoded by WP_058502282.1.
- Beta D glucose 6 phosphate <-> Beta D Glucose 1 phosphate in the cytosol. B phosphoglucomutase (EC 5.4.2.6), encoded by WP_058501481.1.

Genes: WP_058502052.1, WP_058500441.1, WP_058502282.1, WP_058501481.1